Organism: Gossypium hirsutum
Source: MapMan bin assignment (PLAZA 5.0)

Genes assigned to this bin (2):
- Gohir.A02G058500
- Gohir.D02G064300

MapMan bin: Protein biosynthesis > organelle machinery > mitochondrial ribosome > large ribosomal subunit proteome > component mtRPL3
Identifier: 17.7.1.1.4
Parent bin: Protein biosynthesis > organelle machinery > mitochondrial ribosome > large ribosomal subunit proteome
